Organism: Sphingomonas panacisoli. Proteins placed by automatic annotation (unreviewed entries).

Other members. Genes: acpP (FPZ24_09045, A0A5B8LH56)

Pathway: KDO(2)-lipid A biosynthesis (glycolipid biosynthesis) in Sphingomonas panacisoli.
